MHC class II antigen presentation

Organism: Gallus gallus
Source: Reactome R-GGA-2132295; GO: antigen processing and presentation of exogenous peptide antigen via MHC class II (GO:0019886)

Inferred computationally, by protein orthology, from the curated human pathway; names of forms and residue numbers follow that pathway's proteins.

Parent pathway: Adaptive Immune System

Evidence (PubMed): 11684289, 15224094, 19703008, 19092054, 19217269, 8689559, 9316394, 15531770

Steps, following the curated links (steps without a link are placed after those that make their inputs):

1. Reduction of disulphide bonds in MHC II antigens
Inputs: Antigen
Outputs: unfolded antigen
Location: lysosomal lumen
Catalyst: IFI30, oxidoreductase activity, acting on a sulfur group of donors (EC 1.8)
Evidence (PubMed): 10639150, 17142755
Leads to: step 2

2. MHC class II antigen processing
Inputs: unfolded antigen
Outputs: 3 MHC class II epitopes
Location: lysosomal lumen
Catalyst: Cathepsin, cysteine-type endopeptidase activity (EC 3.4.22.-)
Where:
  Cathepsin = any of CTSD(65-412), CTSV (CTSL)(114-288), CTSS, CTSB(80-333), CTSC(25-134), CTSE(54-396), CTSH(116-335), CTSK, CTSO
Evidence (PubMed): 16181339, 9539769, 14734116, 12742663, 11813165, 10809954, 1847504, 10072072

3. Internalization of MHC II:Ii clathrin coated vesicle
Inputs: GTP [cytosol] + SH3GL2 [plasma membrane] + H2O [cytosol] + Clathrin coated MHC class II alpha/beta/Ii nonamer [plasma membrane]
Outputs: Clathrin coated MHC class II alpha/beta/Ii nonamer [clathrin-coated endocytic vesicle membrane] + Pi [cytosol] + GDP [cytosol]
Catalyst: Dynamin-1/2/3 [plasma membrane], GTPase activity (EC 3.6.5.-)
Where:
  Clathrin coated MHC class II alpha/beta/Ii nonamer = complex of MHC class II alpha/beta/Ii nonamer, Clathrin:AP-2 complex
  MHC class II alpha/beta/Ii nonamer = complex of 3 MHC class II alpha/beta dimer, CD74 trimer
  MHC class II alpha/beta dimer = complex of HLA II beta chain, Ghost homologue of HLA II alpha chain
  HLA II beta chain = any of Homologues of HLA class II histocompatibility antigen, DP, Homologues of HLA class II histocompatibility antigen, DQ, Homologues of HLA class II histocompatibility antigen, DQ beta 2 chain, Homologues of HLA class II histocompatibility antigen, DR beta 4 chain, BLB1(30-266)
  Homologues of HLA class II histocompatibility antigen, DP = any of MHCY2B2(30-258), MHCY2B1(30-258), HLA class II histocompatibility antigen, DP homologue A0A8V0X9R3, MHCY2B7(30-258), BLB2(30-258), BLB1(30-258)
  Homologues of HLA class II histocompatibility antigen, DQ = any of MHCY2B2(33-261), MHCY2B1(33-261), HLA class II histocompatibility antigen, DQ homologue A0A8V0X9R3, MHCY2B7(33-261), BLB2(33-261), BLB1(33-261)
  Homologues of HLA class II histocompatibility antigen, DQ beta 2 chain = any of MHCY2B2(33-268), MHCY2B1(33-268), HLA class II histocompatibility antigen, DQ beta 2 chain homologue A0A8V0X9R3, MHCY2B7(33-268), BLB2(33-268), BLB1(33-268)
  Homologues of HLA class II histocompatibility antigen, DR beta 4 chain = any of MHCY2B2(30-266), MHCY2B1(30-266), HLA class II histocompatibility antigen, DR beta 4 chain homologue A0A8V0X9R3, MHCY2B7(30-266), BLB2(30-266), BLB1(30-266)
  CD74 trimer = complex of 3 CD74
  Clathrin:AP-2 complex = complex of AP-2 complex, Clathrin
  AP-2 complex = complex of AP2S1, AP2A2(1-939), AP2B1, AP2M1
  Clathrin = complex of 3 CLTC, 3 CLTA
  Dynamin-1/2/3 = any of DNM1, DNM3
Evidence (PubMed): 15749704, 8397411, 9202021, 10480952

Genes (26): A0A8V0X9R3, AP2A2, AP2B1, AP2M1, AP2S1, BLB1, BLB2, CD74, CLTA, CLTC, CTSB, CTSC, CTSD, CTSE, CTSH, CTSK, CTSL, CTSO, CTSS, DNM1, DNM3, IFI30, MHCY2B1, MHCY2B2, MHCY2B7, SH3GL2